NAD de novo biosynthesis I (from aspartate)

Organism: Sorghum bicolor
Source: SorghumBicolorCyc table of 20230103 (computationally predicted pathway/genome database)

Reactions in order:
1. L-aspartate + dioxygen => H+ + 2-iminosuccinate + hydrogen peroxide (EC 1.4.3.16; L-ASPARTATE-OXID-RXN)
   enzyme: L-aspartate oxidase, encoded by Sobic.004G032400
2. 2-iminosuccinate + glycerone phosphate => quinolinate + 2 H2O + phosphate (EC 2.5.1.72; QUINOLINATE-SYNTHA-RXN)
   enzyme: quinolinate synthase, encoded by Sobic.008G089500
3. 5-phospho-α-D-ribose 1-diphosphate + quinolinate + 2 H+ => β-nicotinate D-ribonucleotide + diphosphate + CO2 (EC 2.4.2.19; QUINOPRIBOTRANS-RXN)
   enzyme: quinolinate phosphoribosyltransferase (decarboxylating), encoded by Sobic.002G291400
4. β-nicotinate D-ribonucleotide + ATP + H+ => nicotinate adenine dinucleotide + diphosphate (EC 2.7.7.18; NICONUCADENYLYLTRAN-RXN)
   enzyme: nicotinate-mononucleotide adenylyltransferase, encoded by Sobic.004G342600
5. ammonium + ATP + nicotinate adenine dinucleotide => H+ + AMP + diphosphate + NAD+ (EC 6.3.1.5; NAD-SYNTH-NH3-RXN)
   no enzyme is linked to this step in the database
6. ATP + nicotinate adenine dinucleotide + L-glutamine + H2O => H+ + L-glutamate + AMP + diphosphate + NAD+ (EC 6.3.5.1; NAD-SYNTH-GLN-RXN)
   enzyme: NAD+ synthetase, glutamine dependent, encoded by Sobic.002G112700
   follows step 4

Genes (5): Sobic.004G032400, Sobic.008G089500, Sobic.002G291400, Sobic.004G342600, Sobic.002G112700

Identifier: PYRIDNUCSYN-PWY
Synonyms: nicotinamide adenine dinucleotide biosynthesis
Pathway class: NAD Biosynthesis
Evidence in the reference record: experimental

Summary (from the reference record of this pathway):
General background Nicotinamide adenine dinucleotide (NAD) and its phosphorylated derivative, nicotinamide adenine dinucleotide phosphate (NADP) are two of the most important coenzymes in redox reactions in the cell. Generally, NAD is involved in catabolic reactions, while NADP is involved in anabolic reactions. Because of the positive charge on the nitrogen atom in the nicotinamide ring, the oxidized forms of these compounds are often depicted as NAD+ and NADP+, respectively. Most oxidation reactions in cells are accomplished by the removal of hydrogen atoms. In reactions where NAD or NADP participate, two hydrogen atoms are typically removed from the substrate. During the reduction of NAD+ (or NADP+) the molecule acquires two electrons and one proton, while the second proton is released into the medium. Thus a typical reaction involving NAD is in the form: NAD+ + 2H -> NADH + H+ Additional roles for NAD in the cell have been suggested, including involvement in transcriptional regulation, longevity, and age-associated diseases. In yeast, it has been shown that NAD affects longevity and transcriptional silencing through the regulation of the Sir2p family of NAD-dependent deacetylases [PMID 12648681, 14724176]. NAD is synthesized via two major pathway families in both prokaryotic and eukaryotic systems; the de novo pathway, and the salvage pathway. About this pathway As a general rule, most prokaryotes utilize the aspartate de novo pathway, in which the nicotinate moiety of NAD is synthesized from aspartate [PMID 11153263], while in eukaryotes, the de novo pathway starts with tryptophan [PMID 12062417] (NAD de novo biosynthesis II (from tryptophan)). The first attempt to elucidate a procaryotic pathway to NAD was reported by Ortega and Brown in 1960 [PMID 13731310]. They implicated (incorrectly) glycerol and a dicarboxylic acid as precursors in the synthesis of the pyridine ring of NAD in E. coli. Subsequent work by Chandler et al. [PMID 4321550] established that L-aspartate is the dicarboxylic acid precursor. Suzuki et al., in 1973, established that the three carbon precursor is dihydroxyacetone phosphate (DHAP) and not glycerol [PMID 4351074]. In addition, Andreoli et al demonstrated that quinolinate was a key intermediate in this pathway [PMID 14013029]. Eventually it became clear that quinolinate is indeed a precursor, not only in this pathway, but in all known NAD biosynthetic pathways. In plants: In plants current evidence strongly supports the NAD biosynthetic route from L-aspartate. However, the finding of gene homologs encoding enzymes of the early steps in the kynurenine pathway (NAD de novo biosynthesis II (from tryptophan) in the genome sequence of rice (Oryza sativa) does not rule out this pathway in monocotyledones and remains to be further investigated [PMID 16698895] [PMID 14977569]. The genome of the dicotyledonous plant Arabidopsis thaliana contains homologs to all genes that encode enzymatic steps in the corresponding bacterial pathway (this pathway). Many of those homologous sequences are found in cDNA databases [PMID 14593172] which indicates their transcription and functional role as protein encoding genes. The first reaction is the conversion of L-aspartate to iminoaspartate catalyzed by the L-aspartate oxidase (AO). This enzyme has been partially purified from cotton [PMID 6338879]. The cDNA has also been isolated from Arabidopsis thaliana and its molecular function confirmed through functional complementation of L-aspartate oxidase deficient E. coli mutants (nadB-) [PMID 16698895]. It should be pointed out that the catalyzed reaction differs from the enzyme of the same name, assigned to EC 1.4.3.16, which deaminates L-aspartate forming oxaloacetate and NH3. Comparable to the L-aspartate oxidase of Arabidopsis thaliana the quinolinate synthase (QS) of this plant has been identified using a genomic approach. It could be demonstrated that the recombinant protein complemented quinolinate synthase deficient E. coli mutants (nadA-) as well as the embryo-lethal phenotype of the homozygous allele in Arabidopsis [PMID 16698895]. The third reaction in the early steps of NAD biosynthesis from L-aspartate is catalyzed by quinolinate phosphoribosyltransferase (QPRtase) which has been isolated and characterized from different plants [PMID 4422841] [PMID 11198422] [PMID 16698895]. The enzyme catalyzes the formation of nicotinate mononucleotide (NaMN) the first intermediate that is also a component of the NAD recycling cycle [PMID 16714307]. The activity of the last two enzymes of the pathway, nicotinic-acid mononucleotide adenylyltransferase (NaMN-AT) and NAD synthase (NAD-S) has been determined in tobacco. For Arabidopsis thaliana those enzymes have been shown to exist as homologs in the genome, each of them encoded by a single gene [PMID 16698895] [PMID 14977569] but their biochemical function remains to be confirmed.
